Bacterial secretion system - Sedimentibacter sp. zth1
KEGG pathway sedz03070
Organism: Sedimentibacter sp. zth1 (Prokaryotes > Bacteria > other Bacillota > Sedimentibacter)
Genes are placed on KEGG's reference pathway by orthology. The organism may not use every step.
Class: Environmental Information Processing > Membrane transport

Gram-negative bacteria secrete a wide range of proteins whose functions include biogenesis of organelles, such as pilli and flagella, nutrient acquisition, virulence, and efflux of drugs and other toxins. Six distinct secretion systems have been shown to mediate protein export through the inner and outer membranes of Gram-negative bacteria. These pathways are highly conserved throughout the Gram-negative bacterial species. In Gram-positive bacteria, secreted proteins are commonly translocated across the single membrane by the Sec pathway or the two-arginine (Tat) pathway.

Genes:
secD (JYG23_02380): protein translocase subunit SecD [K03072]
secF (JYG23_02385): protein translocase subunit SecF [K03074]
secE (JYG23_00460): preprotein translocase subunit SecE [K03073]
secG (JYG23_01910): preprotein translocase subunit SecG [K03075]
secY (JYG23_00645): preprotein translocase subunit SecY [K03076]
yajC (JYG23_02830): preprotein translocase subunit YajC [K03210]
JYG23_10895: YidC/Oxa1 family membrane protein insertase [K03217]
secA (JYG23_06225): preprotein translocase subunit SecA [K03070; EC 7.4.2.8]
ftsY (JYG23_03810): signal recognition particle-docking protein FtsY [K03110]
ffh (JYG23_03725): signal recognition particle protein [K03106; EC 3.6.5.4]
